Organism: Nitrosopumilus zosterae. Proteins placed by automatic annotation (unreviewed entries).

Sub-pathway: S-methyl-5-thio-alpha-D-ribose 1-phosphate from S-methyl-5'-thioadenosine (phosphorylase route)
Step 1 of 1: S-methyl-5'-thioadenosine phosphorylase (EC 2.4.2.28). Genes: mtnP (NZNM25_10730, A0A2S2KRI5)
  S-methyl-5'-thioadenosine + phosphate = 5-(methylsulfanyl)-alpha-D-ribose 1-phosphate + adenine [RHEA:11852]

Pathway: L-methionine biosynthesis via salvage pathway (amino-acid biosynthesis) in Nitrosopumilus zosterae.
